RNA processing > RNA modification > tRNA methylation > tRNA adenosine-methyltransferase (TRM13)
Oryza sativa Kitaake, MapMan bin assignment (PLAZA 5.0)

Identifier: 16.5.7.12
Parent bin: RNA processing > RNA modification > tRNA methylation

Genes assigned to this bin (1):
- OsKitaake03g403200
